Organism: Penicillium decumbens. Proteins placed by automatic annotation (unreviewed entries).

Sub-pathway: prephenate from chorismate
Step 1 of 1: chorismate mutase (EC 5.4.99.5). Genes: PENDEC_c009G00944 (A0A1V6PEL7)
  chorismate = prephenate [RHEA:13897]

Pathway: prephenate biosynthesis (metabolic intermediate biosynthesis) in Penicillium decumbens.
